ABC-family protein mediated transport

Organism: Caenorhabditis elegans
Source: Reactome R-CEL-382556; GO: transmembrane transport (GO:0055085)

Inferred computationally, by protein orthology, from the curated human pathway; names of forms and residue numbers follow that pathway's proteins.

Part of: Transport of small molecules
Child pathways:
- Mitochondrial ABC transporters
- ABC transporters in lipid homeostasis

Evidence (PubMed): 12045106, 15209530, 11435397, 19234479

Steps, following the curated links (steps without a link are placed after those that make their inputs):

1. CFTR transits to the plasma membrane
Equation: mrp-6 [endoplasmic reticulum membrane] => mrp-6 [plasma membrane]
Evidence (PubMed): 24685677
Followed by: step 6, step 7

2. CFTR binds components of the ERAD machinery for ubiquitination and degradation
Equation: mrp-6 + ERAD complex => misfolded CFTR:ERAD complex
Takes place in: endoplasmic reticulum membrane
Where:
  ERAD complex = complex of DERL oligomer, rnf-5, sel-1, VCP hexamer, ERLIN1:ERLIN2, OS9/ERLEC1
  DERL oligomer = complex of 3 DERLs
  DERLs = any of cup-2, der-2
  VCP hexamer = complex of 6 VCP (cdc-48.2)
  ERLIN1:ERLIN2 = complex of erl-1, erl-1
  OS9/ERLEC1 = any of ERLEC1 (Y105E8A.2), OS9 (F48E8.4)
  misfolded CFTR:ERAD complex = complex of mrp-6, ERAD complex
Evidence (PubMed): 7523390, 7553863, 11812794, 16901789, 7529176, 7553864, 1998343, 24019521, 19002207

3. RNF5 and RNF185 ubiquitinate misfolded CFTR
Equation: ubiquitin [cytosol] + misfolded CFTR:ERAD complex [endoplasmic reticulum membrane] => Ub-misfolded nascent CFTR:ERAD complex [endoplasmic reticulum membrane]
Enzyme or catalyst: misfolded CFTR:ERAD complex [endoplasmic reticulum membrane], ubiquitin protein ligase activity (active unit: rnf-5) (EC 2.3.2.-)
Where:
  ubiquitin = any of UBB(1-76) (F52C6.3), UBB(77-152) (F52C6.3), UBB(153-228) (F52C6.3), Homologues of UBC(1-76), Homologues of UBC(77-152), Homologues of UBC(153-228), Homologues of UBC(229-304), Homologues of UBC(305-380), Homologues of UBC(381-456), Homologues of UBC(457-532), Homologues of UBC(533-608), Homologues of UBC(609-684)
  Homologues of UBC(1-76) = any of ubq-1, ubq-2
  Homologues of UBC(77-152) = any of ubq-1, ubq-2
  Homologues of UBC(153-228) = any of ubq-1, ubq-2
  Homologues of UBC(229-304) = any of ubq-1, ubq-2
  Homologues of UBC(305-380) = any of ubq-1, ubq-2
  Homologues of UBC(381-456) = any of ubq-1, ubq-2
  Homologues of UBC(457-532) = any of ubq-1, ubq-2
  Homologues of UBC(533-608) = any of ubq-1, ubq-2
  Homologues of UBC(609-684) = any of ubq-1, ubq-2
  Ub-misfolded nascent CFTR:ERAD complex = complex of Ub-misfolded nascent CFTR, ERAD complex
  Ub-misfolded nascent CFTR = complex of mrp-6, ubiquitin
Evidence (PubMed): 16901789, 24019521
Followed by: step 4

4. VCP-catalyzed ATP hydrolysis promotes the translocation of misfolded CFTR into the cytosol
Equation: 6 ATP [cytosol] + Ub-misfolded nascent CFTR:ERAD complex [endoplasmic reticulum membrane] + 6 H2O [cytosol] => Ub-misfolded nascent CFTR [cytosol] + 6 ADP [cytosol] + 6 Pi [cytosol] + ERAD complex [endoplasmic reticulum membrane]
Evidence (PubMed): 24685677, 19002207
Followed by: step 5

5. misfolded CFTR is degraded by the 26S proteasome
Equation: Ub-misfolded nascent CFTR => ubiquitin
Takes place in: cytosol
Enzyme or catalyst: 26S proteasome, endopeptidase activity
Where:
  26S proteasome = complex of 19S regulatory particle, 20S core particle
  19S regulatory particle = complex of 19S RP lid, 19S RP base
  19S RP lid = complex of 19S RP lid particle 2, rpn-12
  19S RP lid particle 2 = complex of 19S RP lid particle 3, 19S RP Lid Module 1
  19S RP lid particle 3 = complex of rpn-3, rpn-7, Ghost homologue of SEM1
  19S RP Lid Module 1 = complex of rpn-6.1, PSMD7:PSMD12:PSMD13:PSMD14
  PSMD7:PSMD12:PSMD13:PSMD14 = complex of rpn-8, rpn-5, rpn-9, PSMD14 (rpn-11)
  19S RP base = complex of rpn-13, rpn-2, PSMC4:PSMC5, PSMC2:PSMC1:PSMD2, PSMC3:PSMC6
  PSMC4:PSMC5 = complex of PSMC5 (rpt-6), PSMC4 (rpt-3)
  PSMC2:PSMC1:PSMD2 = complex of rpn-1, PSMC2:PSMC1
  PSMC2:PSMC1 = complex of PSMC1 (rpt-2), PSMC2 (rpt-1)
  PSMC3:PSMC6 = complex of PSMC3 (rpt-5), PSMC6 (rpt-4)
  20S core particle = complex of 2 20S CP inner ring, 2 20S CP outer ring
  20S CP inner ring = complex of pbs-3, pbs-7, pbs-2, pbs-5, pbs-4, pbs-1, Ghost homologue of PSMB1
  20S CP outer ring = complex of Ghost homologue of PSMA3, pas-1, pas-5, pas-3, pas-6, pas-2, pas-4
Evidence (PubMed): 24019521

6. HCO3- transport through ion channel
Equation: ATP [cytosol] + HCO3- [cytosol] + H2O [cytosol] => HCO3- [extracellular region] + ADP [cytosol] + Pi [cytosol]
Enzyme or catalyst: mrp-6 [plasma membrane], chloride channel regulator activity
Where:
  HCO3- = hydrogencarbonate
Evidence (PubMed): 12403779, 1377674, 11562789

7. CFTR transports Cl- from cytosol to extracellular region
Equation: ATP [cytosol] + Cl- [cytosol] + H2O [cytosol] => ADP [cytosol] + Cl- [extracellular region] + Pi [cytosol]
Enzyme or catalyst: mrp-6 [plasma membrane], chloride transmembrane transporter activity
Evidence (PubMed): 2475911, 22178883

8. The ABCC family mediates organic anion transport
Equation: ATP [cytosol] + organic anion [cytosol] + H2O [cytosol] => ADP [cytosol] + organic anion [extracellular region] + Pi [cytosol]
Enzyme or catalyst: ABCCs [plasma membrane], ATPase-coupled transmembrane transporter activity (EC 7.2.2)
Where:
  ABCCs = any of Homologues of ABCC2, mrp-1, mrp-6, ABCC5 (mrp-5), ABCC11 (mrp-5)
  Homologues of ABCC2 = any of mrp-2, mrp-1
Evidence (PubMed): 16816140

9. ABCB9 transports peptides from cytosol to lysosomal lumen
Equation: ATP [cytosol] + 23mer peptide [cytosol] + H2O [cytosol] => ADP [cytosol] + 23mer peptide [lysosomal lumen] + Pi [cytosol]
Enzyme or catalyst: ABCB9 dimer [lysosomal membrane], ABC-type oligopeptide transporter activity (EC 7.4.2.6)
Where:
  ABCB9 dimer = complex of 2 haf-9
Evidence (PubMed): 15863492, 18434309, 17977821, 10748049

10. ABCF1 binds EIF2
Equation: EIF2S1:EIF2S2:EIF2S3 + abcf-1 => ABCF1:EIF2S1:EIF2S2:EIF2S3
Takes place in: cytosol
Where:
  EIF2S1:EIF2S2:EIF2S3 = complex of eif-2alpha, eif-2gamma, eif-2beta
  ABCF1:EIF2S1:EIF2S2:EIF2S3 = complex of EIF2S1:EIF2S2:EIF2S3, abcf-1
Evidence (PubMed): 19570978, 17894550

11. ABCA8,B1,B5 transport xenobiotics from cytosol to extracellular region
Equation: ATP [cytosol] + xenobiotics (ABCB1) [cytosol] + H2O [cytosol] => xenobiotics (ABCB1) [extracellular region] + ADP [cytosol] + Pi [cytosol]
Enzyme or catalyst: abt-1 [plasma membrane], ATPase-coupled transmembrane transporter activity (EC 7.2.2)
Where:
  xenobiotics (ABCB1) = any of actinomycin D, azithromycin, bisantrene, budesonide, colchicine, daunorubicin, DEXA, docetaxel, doxorubicin, erythromycin, etoposide, gramicidin D, imatinib, irinotecan, melphalan, methylprednisolone, paclitaxel, PREDL, prednisone, ramipril, ramiprilat, temozolomide, teniposide, vinblastine, vincristine
  actinomycin D = Dactinomycin [PubChem Compound:457193]
  azithromycin = azithromycin [Guide to Pharmacology:6510]
  bisantrene = bisantrene [PubChem Compound:5351322]
  budesonide = budesonide [Guide to Pharmacology:7434]
  colchicine = colchicine [Guide to Pharmacology:2367]
  daunorubicin = daunorubicin [Guide to Pharmacology:7063]
  DEXA = dexamethasone [Guide to Pharmacology:2768]
  docetaxel = docetaxel [Guide to Pharmacology:6809]
  doxorubicin = doxorubicin [Guide to Pharmacology:7069]
  erythromycin = erythromycin [Guide to Pharmacology:1456]
  etoposide = etoposide [Guide to Pharmacology:6815]
  gramicidin D = gramicidin D [PubChem Compound:45267103]
  imatinib = imatinib [Guide to Pharmacology:5687]
  irinotecan = irinotecan [Guide to Pharmacology:6823]
  melphalan = melphalan [Guide to Pharmacology:7620]
  methylprednisolone = methylprednisolone [Guide to Pharmacology:7088]
  paclitaxel = paclitaxel [Guide to Pharmacology:2770]
  PREDL = prednisolone [Guide to Pharmacology:2866]
  prednisone = prednisone [Guide to Pharmacology:7096]
  ramipril = ramipril [Guide to Pharmacology:6339]
  ramiprilat = ramiprilat [Guide to Pharmacology:6344]
  temozolomide = temozolomide [Guide to Pharmacology:7301]
  teniposide = teniposide [Guide to Pharmacology:6843]
  vinblastine = vinblastine [Guide to Pharmacology:6851]
  vincristine = vincristine [Guide to Pharmacology:6785]
Evidence (PubMed): 1968359, 18282684, 1352877, 20621639, 1356264, 3472246, 2570070, 15899824, 11504826, 3457471, 20583968, 10484077, 32981041, 9652413, 12379217, 14661924, 15472518, 12604685, 28132103, 19135557, 9816258, 26208431, 1359686, 19862647, 2900833, 7865904, 19447222, 15175422, 2898143, 23063411, 12379510, 10665657

Genes (sub-pathways included) (63): F48E8.4, F52C6.3, Y105E8A.2, abcf-1, abch-1, abcx-1, abt-1, abt-2, abt-4, abt-5, abtm-1, cdc-48.2, ced-7, cup-2, der-2, eif-2alpha, eif-2beta, eif-2gamma, erl-1, haf-6, haf-9, hmt-1, mrp-1, mrp-2, mrp-5, mrp-6, pas-1, pas-2, pas-3, pas-4, pas-5, pas-6, pbs-1, pbs-2, pbs-3, pbs-4, pbs-5, pbs-7, pmp-2, pmp-4, prx-19, prx-3, rnf-5, rpn-1, rpn-11, rpn-12, rpn-13, rpn-2, rpn-3, rpn-5, rpn-6.1, rpn-7, rpn-8, rpn-9, rpt-1, rpt-2, rpt-3, rpt-4, rpt-5, rpt-6, sel-1, ubq-1, ubq-2